Organism: Primorskyibacter flagellatus. Proteins placed by automatic annotation (unreviewed entries).

Sub-pathway: L-homocysteine from S-adenosyl-L-homocysteine
Step 1 of 1: adenosylhomocysteinase (EC 3.13.2.1). Genes: ahcY (SAMN06295998_102427, A0A1W2A5C2)
  S-adenosyl-L-homocysteine + H2O = L-homocysteine + adenosine [RHEA:21708]

Pathway: L-homocysteine biosynthesis (amino-acid biosynthesis) in Primorskyibacter flagellatus.
